LPS lipid A biosynthesis in Bifidobacterium reuteri DSM 23975

Class: Bacterial outer membrane biogenesis. Proteins placed by automatic annotation (unreviewed entries).

Member: glucosamine-1-phosphate N-acetyltransferase (EC 2.3.1.157); UDP-N-acetylglucosamine diphosphorylase (EC 2.7.7.23). Genes: glmU (BREU_1120, A0A087CRN4)
  alpha-D-glucosamine 1-phosphate + acetyl-CoA = N-acetyl-alpha-D-glucosamine 1-phosphate + CoA + H(+) [RHEA:13725]
  N-acetyl-alpha-D-glucosamine 1-phosphate + UTP + H(+) = UDP-N-acetyl-alpha-D-glucosamine + diphosphate [RHEA:13509]
